Lipoic acid metabolism - Devosia neptuniae
KEGG pathway dnp00785
Organism: Devosia neptuniae (Prokaryotes > Bacteria > Alphaproteobacteria > Devosia)
Projected from a reference pathway through KEGG orthologs, so not all of it need apply to this organism.
Class: Metabolism > Metabolism of cofactors and vitamins

Pyruvate oxidation, pyruvate => acetyl-CoA (module M00307, complete in this genome):
1) Pyruvate + Thiamin diphosphate => 2-(alpha-Hydroxyethyl)thiamine diphosphate. Pyruvate + Thiamin diphosphate <=> 2-(alpha-Hydroxyethyl)thiamine diphosphate + CO2 (R00014, EC 1.2.4.1). Catalysed by pyruvate dehydrogenase E1 component subunit alpha: pdhA (N8A98_19250); pyruvate dehydrogenase E1 component subunit beta: N8A98_19235.
2) 2-(alpha-Hydroxyethyl)thiamine diphosphate + Enzyme N6-(lipoyl)lysine <=> [Dihydrolipoyllysine-residue acetyltransferase] S-acetyldihydrolipoyllysine + Thiamin diphosphate (R03270, EC 1.2.4.1). Catalysed by pyruvate dehydrogenase E1 component subunit alpha: pdhA; pyruvate dehydrogenase E1 component subunit beta: N8A98_19235.
3) [Dihydrolipoyllysine-residue acetyltransferase] S-acetyldihydrolipoyllysine => Acetyl-CoA + Enzyme N6-(dihydrolipoyl)lysine. Acetyl-CoA + Enzyme N6-(dihydrolipoyl)lysine <=> CoA + [Dihydrolipoyllysine-residue acetyltransferase] S-acetyldihydrolipoyllysine (R02569, EC 2.3.1.12). Catalysed by pyruvate dehydrogenase E2 component (dihydrolipoyllysine-residue acetyltransferase): N8A98_19230.
- Alternative to steps 1-3: Pyruvate => Acetyl-CoA. Pyruvate + CoA + NAD+ <=> Acetyl-CoA + CO2 + NADH + H+ (R00209, EC 1.2.1.104). Catalysed by pyruvate dehydrogenase E1 component subunit alpha: pdhA; pyruvate dehydrogenase E1 component subunit beta: N8A98_19235; dihydrolipoyl dehydrogenase: lpdA (N8A98_13760), lpdA (N8A98_19215); pyruvate dehydrogenase E2 component (dihydrolipoyllysine-residue acetyltransferase): N8A98_19230.
4) Enzyme N6-(dihydrolipoyl)lysine <=> Enzyme N6-(lipoyl)lysine. Enzyme N6-(dihydrolipoyl)lysine + NAD+ <=> Enzyme N6-(lipoyl)lysine + NADH + H+ (R07618, EC 1.8.1.4). Catalysed by dihydrolipoyl dehydrogenase: lpdA.

Lipoic acid biosynthesis, plants and bacteria, octanoyl-ACP => dihydrolipoyl-E2/H (module M00881, complete in this genome):
1) Octanoyl-[acp] => [Lipoyl-carrier protein E2]-N6-octanoyl-L-lysine. Octanoyl-[acp] + Lipoyl-carrier protein E2 <=> [Lipoyl-carrier protein E2]-N6-octanoyl-L-lysine + Acyl-carrier protein (R12427, EC 2.3.1.181). Catalysed by lipoyl(octanoyl) transferase: lipB (N8A98_18550).
2) [Lipoyl-carrier protein E2]-N6-octanoyl-L-lysine => Enzyme N6-(dihydrolipoyl)lysine. [Lipoyl-carrier protein E2]-N6-octanoyl-L-lysine + [Fe-S] cluster scaffold protein carrying a [4Fe-4S]2+ cluster + 2 S-Adenosyl-L-methionine + 2 Reduced [2Fe-2S] ferredoxin + 8 H+ <=> Enzyme N6-(dihydrolipoyl)lysine + [Fe-S] cluster scaffold protein + 2 Hydrogen sulfide + 4 Fe2+ + 2 L-Methionine + 2 5'-Deoxyadenosine + 2 Oxidized [2Fe-2S] ferredoxin (R12423, EC 2.8.1.8). Catalysed by lipoyl synthase: lipA (N8A98_19200).
3) From the substrate of step 1: Octanoyl-[acp] => [Glycine cleavage system H]-N6-octanoyl-L-lysine. Octanoyl-[acp] + Glycine cleavage system H <=> [Glycine cleavage system H]-N6-octanoyl-L-lysine + Acyl-carrier protein (R12428, EC 2.3.1.181). Catalysed by lipoyl(octanoyl) transferase: lipB.
4) [Glycine cleavage system H]-N6-octanoyl-L-lysine => Dihydrolipoylprotein. [Glycine cleavage system H]-N6-octanoyl-L-lysine + [Fe-S] cluster scaffold protein carrying a [4Fe-4S]2+ cluster + 2 S-Adenosyl-L-methionine + 2 Reduced [2Fe-2S] ferredoxin + 8 H+ <=> Dihydrolipoylprotein + [Fe-S] cluster scaffold protein + 2 Hydrogen sulfide + 4 Fe2+ + 2 L-Methionine + 2 5'-Deoxyadenosine + 2 Oxidized [2Fe-2S] ferredoxin (R12424, EC 2.8.1.8). Catalysed by lipoyl synthase: lipA.

Glycine cleavage system (module M00621, complete in this genome):
1) Glycine + Lipoylprotein <=> [Protein]-S8-aminomethyldihydrolipoyllysine + CO2 (R03425, EC 1.4.4.2). Catalysed by glycine cleavage system P protein (glycine dehydrogenase) subunit 1: gcvPA (N8A98_04430); glycine cleavage system P protein (glycine dehydrogenase) subunit 2: gcvPB (N8A98_04435).
2) [Protein]-S8-aminomethyldihydrolipoyllysine + Tetrahydrofolate <=> Dihydrolipoylprotein + 5,10-Methylenetetrahydrofolate + Ammonia (R04125, EC 2.1.2.10). Catalysed by glycine cleavage system T protein (aminomethyltransferase): gcvT (N8A98_04420).
3) Dihydrolipoylprotein <=> Lipoylprotein. Dihydrolipoylprotein + NAD+ <=> Lipoylprotein + NADH + H+ (R03815, EC 1.8.1.4). Catalysed by dihydrolipoyl dehydrogenase: lpdA.
4) From the substrate of step 2: Glycine + Tetrahydrofolate => Ammonia + 5,10-Methylenetetrahydrofolate. Glycine + Tetrahydrofolate + NAD+ <=> 5,10-Methylenetetrahydrofolate + Ammonia + CO2 + NADH + H+ (R01221, EC 1.4.1.27). Catalysed by glycine cleavage system P protein (glycine dehydrogenase) subunit 1: gcvPA; glycine cleavage system P protein (glycine dehydrogenase) subunit 2: gcvPB; dihydrolipoyl dehydrogenase: lpdA; glycine cleavage system T protein (aminomethyltransferase): gcvT; glycine cleavage system H protein: gcvH (N8A98_04425).

Further reactions:
- 2-Oxoglutarate + Thiamin diphosphate => 3-Carboxy-1-hydroxypropyl-ThPP. 2-Oxoglutarate + Thiamin diphosphate <=> 3-Carboxy-1-hydroxypropyl-ThPP + CO2 (R00621, EC 1.2.4.2). Catalysed by 2-oxoglutarate dehydrogenase E1 component: N8A98_13740.
- 3-Carboxy-1-hydroxypropyl-ThPP + Enzyme N6-(lipoyl)lysine <=> [Dihydrolipoyllysine-residue succinyltransferase] S-succinyldihydrolipoyllysine + Thiamin diphosphate (R03316, EC 1.2.4.2). Catalysed by 2-oxoglutarate dehydrogenase E1 component: N8A98_13740.
- [Dihydrolipoyllysine-residue succinyltransferase] S-glutaryldihydrolipoyllysine => Enzyme N6-(dihydrolipoyl)lysine + Glutaryl-CoA. Glutaryl-CoA + Enzyme N6-(dihydrolipoyl)lysine <=> CoA + [Dihydrolipoyllysine-residue succinyltransferase] S-glutaryldihydrolipoyllysine (R02571, EC 2.3.1.61). Catalysed by 2-oxoglutarate dehydrogenase E2 component (dihydrolipoamide succinyltransferase): odhB (N8A98_13745).
- [Dihydrolipoyllysine-residue succinyltransferase] S-succinyldihydrolipoyllysine => Succinyl-CoA + Enzyme N6-(dihydrolipoyl)lysine. Succinyl-CoA + Enzyme N6-(dihydrolipoyl)lysine <=> CoA + [Dihydrolipoyllysine-residue succinyltransferase] S-succinyldihydrolipoyllysine (R02570, EC 2.3.1.61). Catalysed by 2-oxoglutarate dehydrogenase E2 component (dihydrolipoamide succinyltransferase): odhB.

Modules complete in this genome:
- Glycine cleavage system (M00621)
- Pyruvate oxidation, pyruvate => acetyl-CoA (M00307)
- Lipoic acid biosynthesis, plants and bacteria, octanoyl-ACP => dihydrolipoyl-E2/H (M00881)
